A KEGG organism pathway
Organism: Marinilongibacter aquaticus (Prokaryotes > Bacteria > Bacteroidota > Marinilongibacter)
The steps and any description are KEGG's general ones. This genome's genes are matched to them by orthology.
Only part of this genome's gene assignments is listed here.

[Reaction sequence 1 (genes listed for only part of it)]
Step 1: Acetyl-CoA => Pyruvate. Reaction R01196 or R10866.
Step 2: Pyruvate => Phosphoenolpyruvate. Reaction R00199 or R00206.
Step 3: Phosphoenolpyruvate => Oxaloacetate. Reaction R00345.
* Alternative to steps 2-3: Pyruvate => Oxaloacetate. ATP + Pyruvate + HCO3- <=> ADP + Orthophosphate + Oxaloacetate (R00344, EC 6.4.1.1). Catalysed by pyruvate carboxylase: LAG90_12140.
Step 4: Oxaloacetate => (S)-Malate. (S)-Malate + NAD+ <=> Oxaloacetate + NADH + H+ (R00342, EC 1.1.1.37). Catalysed by malate dehydrogenase: LAG90_07090.
Step 5: (S)-Malate <=> Fumarate. (S)-Malate <=> Fumarate + H2O (R01082, EC 4.2.1.2). Catalysed by fumarate hydratase, class II: fumC (LAG90_01930).
Step 6: Fumarate <=> Succinate. Quinone + Succinate <=> Hydroquinone + Fumarate (R02164, EC 1.3.5.1). Catalysed by succinate dehydrogenase flavoprotein subunit: LAG90_13395; succinate dehydrogenase iron-sulfur subunit: LAG90_13390.
Step 7: Succinate => Succinyl-CoA. ATP + Succinate + CoA <=> ADP + Orthophosphate + Succinyl-CoA (R00405, EC 6.2.1.5). Catalysed by succinyl-CoA synthetase alpha subunit: sucD (LAG90_06465); succinyl-CoA synthetase beta subunit: sucC (LAG90_01740).
Step 8: Succinyl-CoA => 2-Oxoglutarate. Reaction R01197.
Step 9: 2-Oxoglutarate => Isocitrate. Isocitrate + NADP+ <=> 2-Oxoglutarate + CO2 + NADPH + H+ (R00267, EC 1.1.1.42). Catalysed by isocitrate dehydrogenase: LAG90_11165.
Step 10: Isocitrate => cis-Aconitate. Isocitrate <=> cis-Aconitate + H2O (R01900, EC 4.2.1.3). Catalysed by aconitate hydratase: LAG90_18775.
Step 11: cis-Aconitate => Citrate. Citrate <=> cis-Aconitate + H2O (R01325, EC 4.2.1.3). Catalysed by aconitate hydratase: LAG90_18775.
Step 12: Citrate => (3S)-Citryl-CoA. Reaction R01322.
Step 13: (3S)-Citryl-CoA => Oxaloacetate + Acetyl-CoA. Reaction R00354.

[Further reactions]
* Acetyl-CoA => Malonyl-CoA. ATP + Acetyl-CoA + HCO3- <=> ADP + Orthophosphate + Malonyl-CoA (R00742, EC 6.4.1.2). Catalysed by acetyl-CoA carboxylase, biotin carboxylase subunit: accC (LAG90_17085); acetyl-CoA carboxylase carboxyl transferase subunit beta: accD (LAG90_11805); acetyl-CoA carboxylase biotin carboxyl carrier protein: accB (LAG90_17080).
* Acetoacetyl-CoA => Acetyl-CoA. 2 Acetyl-CoA <=> CoA + Acetoacetyl-CoA (R00238, EC 2.3.1.9). Catalysed by acetyl-CoA C-acetyltransferase: LAG90_07940.
* Acetate => Acetyl-CoA. ATP + Acetate + CoA <=> AMP + Diphosphate + Acetyl-CoA (R00235, EC 6.2.1.1). Catalysed by acetyl-CoA synthetase: acs (LAG90_04190).

The pathway described above: Carbon fixation pathways in prokaryotes - Marinilongibacter aquaticus
KEGG pathway maqa00720
Class: Metabolism > Energy metabolism
